# Amino acid metabolism > degradation > aromatic amino acid > tyrosine

Organism: Pisum sativum
Source: MapMan bin assignment (PLAZA 5.0)

Amino acid metabolism > degradation > aromatic amino acid > tyrosine > tyrosine aminotransferase (TAT) (1):
- Psat4g136560

Amino acid metabolism > degradation > aromatic amino acid > tyrosine > homogentisate dioxygenase (1):
Psat4g138640

Amino acid metabolism > degradation > aromatic amino acid > tyrosine > maleylacetoacetate isomerase (2):
- Psat2g129360
- Psat4g002040

Amino acid metabolism > degradation > aromatic amino acid > tyrosine > fumarylacetoacetate hydrolase (FAH) (1):
- Psat1g176520

Identifier: 4.2.8.4
Parent bin: Amino acid metabolism > degradation > aromatic amino acid
Child terms with annotated genes: Amino acid metabolism > degradation > aromatic amino acid > tyrosine > tyrosine aminotransferase (TAT) (1); Amino acid metabolism > degradation > aromatic amino acid > tyrosine > homogentisate dioxygenase (1); Amino acid metabolism > degradation > aromatic amino acid > tyrosine > maleylacetoacetate isomerase (2); Amino acid metabolism > degradation > aromatic amino acid > tyrosine > fumarylacetoacetate hydrolase (FAH) (1)
